Pyrimidine metabolism in Centipeda timonae
Subsystem of 2754044.3 (emmamglass/ProbioticsAndWomensHealth), a genome-scale metabolic model of Centipeda timonae. It holds 60 reactions and 46 genes.
The model file names no subsystems; reactions are grouped by the subsystem or pathway that their identifiers have in BiGG, VMH, KEGG or MetaCyc, so a group may be only a fragment of its pathway.
The model names genes by KEGG entries, such as selt:BCS37_11255. These are probably homologs, not this organism's own genes.

1. Dcmp Aminohydrolase (rxn31917_c), EC 3.5.4.12
   dCMP + H2O + H+ <-> NH3 + dUMP  (cytosol)
   Genes: selt:BCS37_11255

2. 5'-Nucleotidase (Dump) (rxn29956_c), EC 3.1.3.5
   H2O + dUMP -> Deoxyuridine + Phosphate  (cytosol)
   Genes: selt:BCS37_05770 or bih:BIP78_1623 or lys:LBYS11_07040 or dho:Dia5BBH33_02050 or paee:R70331_06225

3. Deoxycytidine aminohydrolase (rxn01800_c), EC 3.5.4.14, 3.5.4.5
   H2O + H+ + Deoxycytidine <-> NH3 + Deoxyuridine  (cytosol)
   Genes: dau:Daud_2046 or selt:BCS37_09655

4. deoxyuridine:orthophosphate 2-deoxy-D-ribosyltransferase (rxn01799_c), EC 2.4.2.1, 2.4.2.23, 2.4.2.3
   Phosphate + Deoxyuridine <-> Uracil + deoxyribose-1-phosphate  (cytosol)
   Genes: selt:BCS37_02690 or sele:ADJ74_01205

5. UMP diphosphorylase (rxn29942_c), EC 2.4.2.9
   Uracil + PRPP -> PPi + H+ + UMP  (cytosol)
   Genes: selt:BCS37_08045 or sele:ADJ74_07420

6. Rxnqt-4150 (rxn31059_c), EC 3.1.3.5
   H2O + UMP -> Uridine + Phosphate  (cytosol)
   Genes: selt:BCS37_05770 or bih:BIP78_1623 or lys:LBYS11_07040 or paee:R70331_06225

7. Cytidine Deaminase (rxn33463_c), EC 3.5.4.5
   H2O + H+ + Cytidine <-> NH3 + Uridine  (cytosol)
   Genes: dau:Daud_2046 or selt:BCS37_09655

8. Uridine:Phosphate Alpha-D-Ribosyltransferase (rxn01366_c), EC 2.4.2.2, 2.4.2.3
   Phosphate + Uridine <-> Uracil + Ribose 1-phosphate  (cytosol)
   Genes: sele:ADJ74_01205

9. Cytidine:orthophosphate alpha-D-ribosyltransferase (rxn01648_c), EC 2.4.2.2
   Cytosine + Ribose 1-phosphate -> Phosphate + Cytidine  (cytosol)
   Genes: sele:ADJ74_01205

10. dCTP:cytidine 5'-phosphotransferase (rxn01705_c), EC 2.7.1.48
   dCTP + Cytidine <-> CMP + H+ + dCDP  (cytosol)
   Genes: selt:BCS37_05390

11. Cytidylate Kinase (rxn28376_c), EC 2.7.4.14, 2.7.4.25
   ATP + H+ + dCMP <-> dCDP + ADP  (cytosol)
   Genes: ere:EUBREC_1730 or anr:Ana3638_08375 or sele:ADJ74_09580

12. dCTP:uridine 5'-phosphotransferase (rxn01674_c), EC 2.7.1.48
   Uridine + dCTP <-> H+ + UMP + dCDP  (cytosol)
   Genes: selt:BCS37_05390

13. Ump Kinase (rxn32095_c), EC 2.7.4.14, 2.7.4.22, 2.7.4.4
   ATP + H+ + UMP <-> ADP + UDP  (cytosol)
   Genes: ere:EUBREC_1730 or selt:BCS37_07790 or anr:Ana3638_08375 or sele:ADJ74_09580

14. ITP:uridine 5'-phosphotransferase (rxn00715_c), EC 2.7.1.48
   ITP + Uridine <-> H+ + IDP + UMP  (cytosol)
   Genes: selt:BCS37_05390

15. ITP:cytidine 5'-phosphotransferase (rxn00707_c), EC 2.7.1.48
   ITP + Cytidine <-> CMP + H+ + IDP  (cytosol)
   Genes: selt:BCS37_05390

16. dUTP:uridine 5'-phosphotransferase (rxn01679_c), EC 2.7.1.48
   Uridine + dUTP <-> H+ + UMP + dUDP  (cytosol)
   Genes: selt:BCS37_05390

17. dGTP:uridine 5'-phosphotransferase (rxn01370_c), EC 2.7.1.48
   dGTP + Uridine <-> H+ + UMP + dGDP  (cytosol)
   Genes: selt:BCS37_05390

18. GTP:uridine 5'-phosphotransferase (rxn38833_c), EC 2.7.1.48
   GTP + Uridine <-> GDP + H+ + UMP  (cytosol)
   Genes: selt:BCS37_05390

19. UTP:uridine 5'-phosphotransferase (rxn00712_c), EC 2.7.1.48
   UTP + Uridine <-> UDP + H+ + UMP  (cytosol)
   Genes: selt:BCS37_05390

20. dTTP:uridine 5'-phosphotransferase (rxn01516_c), EC 2.7.1.48
   Uridine + TTP <-> H+ + UMP + dTDP  (cytosol)
   Genes: selt:BCS37_05390

21. ATP:uridine 5'-phosphotransferase (rxn38831_c), EC 2.7.1.48
   ATP + Uridine <-> ADP + H+ + UMP  (cytosol)
   Genes: selt:BCS37_05390

22. dATP:uridine 5'-phosphotransferase (rxn01129_c), EC 2.7.1.48
   dATP + Uridine <-> H+ + UMP + dADP  (cytosol)
   Genes: selt:BCS37_05390

23. dATP:cytidine 5'-phosphotransferase (rxn01128_c), EC 2.7.1.48
   dATP + Cytidine <-> CMP + H+ + dADP  (cytosol)
   Genes: selt:BCS37_05390

24. Thymidylate Kinase (rxn33672_c), EC 2.7.4.12, 2.7.4.13, 2.7.4.9
   ATP + H+ + dTMP <-> dTDP + ADP  (cytosol)
   Genes: selt:BCS37_02145

25. dTTP:cytidine 5'-phosphotransferase (rxn01515_c), EC 2.7.1.48
   TTP + Cytidine <-> CMP + H+ + dTDP  (cytosol)
   Genes: selt:BCS37_05390

26. Dtdp Phosphotransferase (rxn32898_c), EC 2.7.4.6
   ATP + dTDP <-> ADP + TTP  (cytosol)
   Genes: selt:BCS37_09165

27. dGTP:cytidine 5'-phosphotransferase (rxn01510_c), EC 2.7.1.48
   dGTP + Cytidine <-> CMP + H+ + dGDP  (cytosol)
   Genes: selt:BCS37_05390

28. ATP:dUMP phosphotransferase (rxn30447_c), EC 2.7.4.4, 2.7.4.9
   ATP + H+ + dUMP <-> dUDP + ADP  (cytosol)
   Genes: selt:BCS37_02145

29. dUTP:cytidine 5'-phosphotransferase (rxn01706_c), EC 2.7.1.48
   dUTP + Cytidine <-> CMP + H+ + dUDP  (cytosol)
   Genes: selt:BCS37_05390

30. Dudp Phosphotransferase (rxn33340_c), EC 2.7.4.6
   ATP + dUDP <-> ADP + dUTP  (cytosol)
   Genes: selt:BCS37_09165

31. Dutp Pyrophosphatase (rxn32257_c), EC 3.6.1.19, 3.6.1.23
   dUTP + H2O -> PPi + 2 H+ + dUMP  (cytosol)
   Genes: selt:BCS37_07950 or selt:BCS37_08115 or gct:GC56T3_0826

32. 5,10-Methylenetetrahydrofolate,Nadph:Dump C-Methyltransferase (rxn04464_c), EC 2.1.1.148
   FADH2 + 5-10-Methylenetetrahydrofolate + dUMP <-> FAD + Tetrahydrofolate + dTMP  (cytosol)
   Genes: selt:BCS37_07610

33. 5'-nucleotidase (dTMP) (rxn29955_c), EC 3.1.3.35, 3.1.3.5
   dTMP + H2O -> Thymidine + Phosphate  (cytosol)
   Genes: selt:BCS37_05770 or bih:BIP78_1623 or lys:LBYS11_07040 or dho:Dia5BBH33_02050 or paee:R70331_06225

34. Thymidine:Phosphate Deoxy-Alpha-D-Ribosyltransferase (rxn01146_c), EC 2.4.2.2, 2.4.2.4
   Phosphate + Thymidine <-> deoxyribose-1-phosphate + Thymine  (cytosol)
   Genes: sele:ADJ74_01205

35. 5-Methylcytosine aminohydrolase (rxn01025_c), EC 3.5.4.1
   5-Methylcytosine + H2O + H+ <-> Thymine + NH3  (cytosol)
   Genes: loki:Lokiarch_40350

36. 2'-Deoxyuridine 5'-diphosphate:oxidized-thioredoxin (rxn30431_c), EC 1.17.4.1
   UDP + trdrd <-> H2O + dUDP + trdox  (cytosol)
   Genes: mthn:4412656_03530

37. Thioredoxin Reductase (Nadph) (rxn32758_c), EC 1.6.4.5, 1.8.1.9
   NADPH + H+ + trdox <-> NADP + trdrd  (cytosol)
   Genes: nou:Natoc_1353 or selt:BCS37_09760 or selt:BCS37_07655 or elm:ELI_0642 or git:C6V83_10585 or nmk:CHR53_22180 or selt:BCS37_07370 or mcb:Mycch_3965

38. 2'-Deoxycytidine diphosphate:oxidized-thioredoxin 2'-oxidoreductase (rxn30430_c), EC 1.17.4.1
   CDP + trdrd <-> H2O + dCDP + trdox  (cytosol)
   Genes: mthn:4412656_03530

39. Dcdp Phosphotransferase (rxn32308_c), EC 2.7.4.6
   ATP + dCDP <-> ADP + dCTP  (cytosol)
   Genes: selt:BCS37_09165

40. UTP:cytidine 5'-phosphotransferase (rxn00368_c), EC 2.7.1.48
   UTP + Cytidine <-> UDP + CMP + H+  (cytosol)
   Genes: selt:BCS37_05390

41. ATP:cytidine 5'-phosphotransferase (rxn00365_c), EC 2.7.1.-, 2.7.1.213, 2.7.1.48
   ATP + Cytidine <-> ADP + CMP + H+  (cytosol)
   Genes: selt:BCS37_05390

42. GTP:cytidine 5'-phosphotransferase (rxn00369_c), EC 2.7.1.-, 2.7.1.48
   GTP + Cytidine <-> GDP + CMP + H+  (cytosol)
   Genes: selt:BCS37_05390

43. Beta-ureidopropionase (rxn33392_c), EC 3.5.1.6
   3-Ureidopropanoate + H2O + 2 H+ -> beta-Alanine + CO2 + NH3  (cytosol)
   Genes: rbn:RBXJA2T_00395

44. 3-Ureidoisobutyrate amidohydrolase (rxn15490_c), EC 3.5.1.6
   3-Ureidoisobutyrate + H2O + 2 H+ -> L-3-Amino-isobutyrate + CO2 + NH3  (cytosol)
   Genes: rbn:RBXJA2T_00395

45. 5'-Nucleotidase (Dcmp) (rxn29952_c), EC 3.1.3.-, 3.1.3.5
   H2O + dCMP -> Deoxycytidine + Phosphate  (cytosol)
   Genes: selt:BCS37_05770 or bih:BIP78_1623 or lys:LBYS11_07040 or dho:Dia5BBH33_02050 or paee:R70331_06225

46. Cytidine-5'-Monophosphate Phosphohydrolase (rxn32982_c), EC 3.1.3.5, 3.1.3.91
   CMP + H2O -> Cytidine + Phosphate  (cytosol)
   Genes: selt:BCS37_05770 or bih:BIP78_1623 or lys:LBYS11_07040 or paee:R70331_06225

47. CARBPSYN-RXN (rxn38060_c), EC 6.3.5.5
   H2O + 2 ATP + L-Glutamine + H2CO3 -> 2 ADP + Phosphate + L-Glutamate + 2 H+ + Carbamoylphosphate  (cytosol)
   Genes: selt:BCS37_05925 or selt:BCS37_05920 or haxi:HAALTHF_04080n

48. ASPCARBTRANS-RXN (rxn35448_c), EC 2.1.3.2
   L-Aspartate + Carbamoylphosphate -> Phosphate + H+ + N-Carbamoyl-L-aspartate  (cytosol)
   Genes: selt:BCS37_05935

49. Dihydroorotase (rxn35449_c), EC 3.5.2.3
   N-Carbamoyl-L-aspartate + H+ <-> S-Dihydroorotate + H2O  (cytosol)
   Genes: selt:BCS37_05930

50. (S)-Dihydroorotate:Nad+ Oxidoreductase (rxn01361_c), EC 1.3.1.14, 1.3.3.2
   NAD + S-Dihydroorotate <-> Orotate + NADH + H+  (cytosol)
   Genes: mdv:C5Q96_03800 or selt:BCS37_05910

51. OPRT (rxn38243_c), EC 2.4.2.10
   Orotidylic acid + PPi + H+ <-> PRPP + Orotate  (cytosol)
   Genes: selt:BCS37_07730

52. Cytidylate Kinase (rxn27766_c), EC 2.7.4.14, 2.7.4.25
   ATP + CMP + H+ <-> ADP + CDP  (cytosol)
   Genes: ere:EUBREC_1730 or anr:Ana3638_08375 or sele:ADJ74_09580

53. ATP:CDP phosphotransferase (rxn32981_c), EC 2.7.4.6
   ATP + CDP <-> ADP + CTP  (cytosol)
   Genes: selt:BCS37_09165

54. 3-Hydroxypropionate:Nadp+ Oxidoreductase (rxn16149_c), EC 1.1.1.-, 1.1.1.298
   Hydracrylic acid + NADP <-> 3-Oxopropanoate + NADPH + H+  (cytosol)
   Genes: toh:BCB71_05350 or alg:AQULUS_13690

55. Cytosine aminohydrolase (rxn00717_c), EC 3.5.4.1
   Cytosine + H2O + H+ -> NH3 + Uracil  (cytosol)
   Genes: loki:Lokiarch_40350

56. ATP:UDP phosphotransferase (rxn33550_c), EC 2.7.4.6
   ATP + UDP <-> ADP + UTP  (cytosol)
   Genes: selt:BCS37_09165

57. CTP synthase (rxn33242_c), EC 6.3.4.2
   H2O + ATP + L-Glutamine + UTP -> ADP + Phosphate + L-Glutamate + CTP + 2 H+  (cytosol)
   Genes: selt:BCS37_04125

58. Utp:Ammonia Ligase (Adp-Forming) (rxn32058_c), EC 6.3.4.2
   ATP + NH3 + UTP -> ADP + Phosphate + CTP + 2 H+  (cytosol)
   Genes: selt:BCS37_04125

59. Atp:2'-Deoxy-5-Hydroxymethylcytidine-5'-Diphosphate Phosphotransferase (rxn00107_c), EC 2.7.4.6
   2'-Deoxy-5-hydroxymethylcytidine-5'-diphosphate + ATP <-> 2'-Deoxy-5-hydroxymethylcytidine-5'-triphosphate + ADP  (cytosol)
   Genes: selt:BCS37_09165

60. ODCase (rxn38244_c), EC 4.1.1.23
   H+ + Orotidylic acid -> CO2 + UMP  (cytosol)
   Genes: selt:BCS37_07735